Purine metabolism - Desmodus rotundus (common vampire bat)
KEGG pathway dro00230
Organism: Desmodus rotundus (common vampire bat) (Eukaryotes > Animals > Mammals > Chiroptera)
The steps and any description are KEGG's general ones. This genome's genes are matched to them by orthology.
Class: Metabolism > Nucleotide metabolism

## De novo purine biosynthesis, PRPP + glutamine => IMP (module M00048, complete in this genome)
1. 5-Phospho-alpha-D-ribose 1-diphosphate + L-Glutamine => 5-Phosphoribosylamine. 5-Phosphoribosylamine + Diphosphate + L-Glutamate <=> L-Glutamine + 5-Phospho-alpha-D-ribose 1-diphosphate + H2O (R01072, EC 2.4.2.14). Catalysed by amidophosphoribosyltransferase: PPAT (112322246).
2. 5-Phosphoribosylamine => 5'-Phosphoribosylglycinamide. ATP + 5-Phosphoribosylamine + Glycine <=> ADP + Orthophosphate + 5'-Phosphoribosylglycinamide (R04144, EC 6.3.4.13). Catalysed by phosphoribosylamine--glycine ligase / phosphoribosylglycinamide formyltransferase / phosphoribosylformylglycinamidine cyclo-ligase: GART (112305577).
3. 5'-Phosphoribosylglycinamide => 5'-Phosphoribosyl-N-formylglycinamide. 10-Formyltetrahydrofolate + 5'-Phosphoribosylglycinamide <=> Tetrahydrofolate + 5'-Phosphoribosyl-N-formylglycinamide (R04325, EC 2.1.2.2). Catalysed by phosphoribosylamine--glycine ligase / phosphoribosylglycinamide formyltransferase / phosphoribosylformylglycinamidine cyclo-ligase: GART.
4. 5'-Phosphoribosyl-N-formylglycinamide => 2-(Formamido)-N1-(5'-phosphoribosyl)acetamidine. ATP + 5'-Phosphoribosyl-N-formylglycinamide + L-Glutamine + H2O <=> ADP + Orthophosphate + 2-(Formamido)-N1-(5'-phosphoribosyl)acetamidine + L-Glutamate (R04463, EC 6.3.5.3). Catalysed by phosphoribosylformylglycinamidine synthase: PFAS (112308553).
5. 2-(Formamido)-N1-(5'-phosphoribosyl)acetamidine => Aminoimidazole ribotide. ATP + 2-(Formamido)-N1-(5'-phosphoribosyl)acetamidine <=> ADP + Orthophosphate + Aminoimidazole ribotide (R04208, EC 6.3.3.1). Catalysed by phosphoribosylamine--glycine ligase / phosphoribosylglycinamide formyltransferase / phosphoribosylformylglycinamidine cyclo-ligase: GART.
6. Aminoimidazole ribotide => 5-Carboxyamino-1-(5-phospho-D-ribosyl)imidazole. Reaction R07404. No gene is listed for this step.
7. 5-Carboxyamino-1-(5-phospho-D-ribosyl)imidazole <=> 1-(5-Phospho-D-ribosyl)-5-amino-4-imidazolecarboxylate. Reaction R07405. No gene is listed for this step.
* Alternative to steps 6-7: Aminoimidazole ribotide <=> 1-(5-Phospho-D-ribosyl)-5-amino-4-imidazolecarboxylate. 1-(5-Phospho-D-ribosyl)-5-amino-4-imidazolecarboxylate <=> Aminoimidazole ribotide + CO2 (R04209, EC 4.1.1.21). Catalysed by phosphoribosylaminoimidazole carboxylase / phosphoribosylaminoimidazole-succinocarboxamide synthase: PAICS (112320919), 112322805.
8. 1-(5-Phospho-D-ribosyl)-5-amino-4-imidazolecarboxylate <=> 1-(5'-Phosphoribosyl)-5-amino-4-(N-succinocarboxamide)-imidazole. ATP + 1-(5-Phospho-D-ribosyl)-5-amino-4-imidazolecarboxylate + L-Aspartate <=> ADP + Orthophosphate + 1-(5'-Phosphoribosyl)-5-amino-4-(N-succinocarboxamide)-imidazole (R04591, EC 6.3.2.6). Catalysed by phosphoribosylaminoimidazole carboxylase / phosphoribosylaminoimidazole-succinocarboxamide synthase: PAICS, 112322805.
9. 1-(5'-Phosphoribosyl)-5-amino-4-(N-succinocarboxamide)-imidazole <=> 1-(5'-Phosphoribosyl)-5-amino-4-imidazolecarboxamide. 1-(5'-Phosphoribosyl)-5-amino-4-(N-succinocarboxamide)-imidazole <=> Fumarate + 1-(5'-Phosphoribosyl)-5-amino-4-imidazolecarboxamide (R04559, EC 4.3.2.2). Catalysed by adenylosuccinate lyase: ADSL (112321847).
10. 1-(5'-Phosphoribosyl)-5-amino-4-imidazolecarboxamide => 1-(5'-Phosphoribosyl)-5-formamido-4-imidazolecarboxamide. 10-Formyltetrahydrofolate + 1-(5'-Phosphoribosyl)-5-amino-4-imidazolecarboxamide <=> Tetrahydrofolate + 1-(5'-Phosphoribosyl)-5-formamido-4-imidazolecarboxamide (R04560, EC 2.1.2.3). Catalysed by phosphoribosylaminoimidazolecarboxamide formyltransferase / IMP cyclohydrolase: ATIC (112307726).
11. 1-(5'-Phosphoribosyl)-5-formamido-4-imidazolecarboxamide <=> IMP. IMP + H2O <=> 1-(5'-Phosphoribosyl)-5-formamido-4-imidazolecarboxamide (R01127, EC 3.5.4.10). Catalysed by phosphoribosylaminoimidazolecarboxamide formyltransferase / IMP cyclohydrolase: ATIC.

## Adenine ribonucleotide degradation, AMP => Urate (module M00958, complete in this genome)
1. AMP => IMP. AMP + H2O <=> IMP + Ammonia (R00181, EC 3.5.4.6). Catalysed by AMP deaminase: AMPD3 (112303265), AMPD1 (112313709), AMPD2 (112313712).
2. IMP => Inosine. IMP + H2O <=> Inosine + Orthophosphate (R01126, EC 3.1.3.5). Catalysed by 5'-nucleotidase: NT5C1B (112297733), NT5C (112298638), NT5C1A (112299533), NT5C2 (112300346), NT5M (112308459); 5'-nucleotidase: NT5E (112319236).
3. From the substrate of step 1: AMP => Adenosine. AMP + H2O <=> Adenosine + Orthophosphate (R00183, EC 3.1.3.5). Catalysed by 5'-nucleotidase: NT5C1B, NT5C, NT5C1A, NT5C2, NT5M; 5'-nucleotidase: NT5E.
4. Adenosine => Inosine. Adenosine + H2O <=> Inosine + Ammonia (R01560, EC 3.5.4.4). Catalysed by adenosine deaminase: ADA (112303905); purine-nucleoside/S-methyl-5'-thioadenosine phosphorylase / adenosine deaminase: LACC1 (112312846); adenosine deaminase CECR1: ADA2 (112311706).
5. Inosine <=> Hypoxanthine. Inosine + Orthophosphate <=> Hypoxanthine + alpha-D-Ribose 1-phosphate (R01863, EC 2.4.2.1). Catalysed by purine-nucleoside phosphorylase: PNP (112311682); purine-nucleoside/S-methyl-5'-thioadenosine phosphorylase / adenosine deaminase: LACC1.
6. Hypoxanthine => Xanthine. Hypoxanthine + NAD+ + H2O <=> Xanthine + NADH + H+ (R01768, EC 1.17.1.4). Catalysed by xanthine dehydrogenase/oxidase: XDH (112297809). Alternatively: Hypoxanthine + Oxygen + H2O <=> Xanthine + Hydrogen peroxide (R01769, EC 1.17.3.2). Catalysed by xanthine dehydrogenase/oxidase: XDH.
7. Xanthine => Urate. Xanthine + NAD+ + H2O <=> Urate + NADH + H+ (R02103, EC 1.17.1.4). Catalysed by xanthine dehydrogenase/oxidase: XDH. Alternatively: Xanthine + H2O + Oxygen <=> Urate + Hydrogen peroxide (R02107, EC 1.17.3.2). Catalysed by xanthine dehydrogenase/oxidase: XDH.

## Adenine ribonucleotide biosynthesis, IMP => ADP,ATP (module M00049, complete in this genome)
1. IMP => N6-(1,2-Dicarboxyethyl)-AMP. GTP + IMP + L-Aspartate <=> GDP + Orthophosphate + N6-(1,2-Dicarboxyethyl)-AMP (R01135, EC 6.3.4.4). Catalysed by adenylosuccinate synthase: ADSS1 (112311424), ADSS2 (112318891).
2. N6-(1,2-Dicarboxyethyl)-AMP => AMP. N6-(1,2-Dicarboxyethyl)-AMP <=> Fumarate + AMP (R01083, EC 4.3.2.2). Catalysed by adenylosuccinate lyase: ADSL.
3. AMP <=> ADP. ATP + AMP <=> 2 ADP (R00127, EC 2.7.4.3). Catalysed by adenylate kinase: AK2 (112299331), AK1 (112306426), AK8 (112306473), AK4 (112309289), AK5 (112309301), AK7 (112311806); adenylate kinase: 112302082, AK6 (112321047); adenylate/nucleoside-diphosphate kinase: AK9 (112297327). Alternatively: Nucleoside triphosphate + AMP <=> NDP + ADP (R00333, EC 2.7.4.10). Catalysed by nucleoside-triphosphate--adenylate kinase: AK3 (112299753).
4. ADP <=> ATP. ATP + NDP <=> ADP + Nucleoside triphosphate (R00331, EC 2.7.4.6). Catalysed by nucleoside-diphosphate kinase: NME3 (112298287), NME4 (112298462), NME7 (112298662), NME6 (112309964), 112316313, 112316314; adenylate/nucleoside-diphosphate kinase: AK9.

## Guanine ribonucleotide biosynthesis, IMP => GDP,GTP (module M00050, complete in this genome)
1. IMP => Xanthosine 5'-phosphate. IMP + NAD+ + H2O <=> Xanthosine 5'-phosphate + NADH + H+ (R01130, EC 1.1.1.205). Catalysed by IMP dehydrogenase: IMPDH1 (112299734), IMPDH2 (112309878).
2. Xanthosine 5'-phosphate => GMP. ATP + Xanthosine 5'-phosphate + Ammonia <=> AMP + Diphosphate + GMP (R01230, EC 6.3.5.2). Catalysed by GMP synthase (glutamine-hydrolysing): GMPS (112306915). Alternatively: ATP + Xanthosine 5'-phosphate + L-Glutamine + H2O <=> AMP + Diphosphate + GMP + L-Glutamate (R01231, EC 6.3.5.2). Catalysed by GMP synthase (glutamine-hydrolysing): GMPS.
3. GMP <=> GDP. ATP + GMP <=> ADP + GDP (R00332, EC 2.7.4.8). Catalysed by guanylate kinase: GUK1 (112305212).
4. GDP <=> GTP. ATP + GDP <=> ADP + GTP (R00330, EC 2.7.4.6). Catalysed by nucleoside-diphosphate kinase: NME3, NME4, NME7, NME6, 112316313, 112316314; adenylate/nucleoside-diphosphate kinase: AK9.

## Guanine ribonucleotide degradation, GMP => Urate (module M00959, complete in this genome)
1. GMP => Guanosine. GMP + H2O <=> Guanosine + Orthophosphate (R01227, EC 3.1.3.5). Catalysed by 5'-nucleotidase: NT5C1B, NT5C, NT5C1A, NT5C2, NT5M; 5'-nucleotidase: NT5E.
2. Guanosine <=> Guanine. Guanosine + Orthophosphate <=> Guanine + alpha-D-Ribose 1-phosphate (R02147, EC 2.4.2.1). Catalysed by purine-nucleoside phosphorylase: PNP; purine-nucleoside/S-methyl-5'-thioadenosine phosphorylase / adenosine deaminase: LACC1.
3. Guanine => Xanthine. Guanine + H2O <=> Xanthine + Ammonia (R01676, EC 3.5.4.3). Catalysed by guanine deaminase: GDA (112300249).
4. Xanthine => Urate. Reaction R02103 (XDH), as in step 7 of module M00958. Alternatively: Reaction R02107 (XDH), as in step 7 of module M00958.

## Deoxyribonucleotide biosynthesis, ADP/GDP/CDP/UDP => dATP/dGTP/dCTP/dUTP (module M00053, complete in this genome)
1. ADP => dADP. dADP + Thioredoxin disulfide + H2O <=> Thioredoxin + ADP (R02017, EC 1.17.4.1). Catalysed by ribonucleoside-diphosphate reductase subunit M1: RRM1 (112316008); ribonucleoside-diphosphate reductase subunit M2: RRM2 (112298010), RRM2B (112315437).
2. dADP <=> dATP. ATP + dADP <=> ADP + dATP (R01137, EC 2.7.4.6). Catalysed by nucleoside-diphosphate kinase: NME3, NME4, NME7, NME6, 112316313, 112316314; adenylate/nucleoside-diphosphate kinase: AK9.
3. New starting compound: GDP => dGDP. dGDP + Thioredoxin disulfide + H2O <=> GDP + Thioredoxin (R02019, EC 1.17.4.1). Catalysed by ribonucleoside-diphosphate reductase subunit M1: RRM1; ribonucleoside-diphosphate reductase subunit M2: RRM2, RRM2B.
4. dGDP <=> dGTP. ATP + dGDP <=> ADP + dGTP (R01857, EC 2.7.4.6). Catalysed by nucleoside-diphosphate kinase: NME3, NME4, NME7, NME6, 112316313, 112316314; adenylate/nucleoside-diphosphate kinase: AK9.
5. New starting compound: CDP => dCDP. dCDP + Thioredoxin disulfide + H2O <=> Thioredoxin + CDP (R02024, EC 1.17.4.1). Catalysed by ribonucleoside-diphosphate reductase subunit M1: RRM1; ribonucleoside-diphosphate reductase subunit M2: RRM2, RRM2B.
6. dCDP => dCTP. ATP + dCDP <=> ADP + dCTP (R02326, EC 2.7.4.6). Catalysed by nucleoside-diphosphate kinase: NME3, NME4, NME7, NME6, 112316313, 112316314; adenylate/nucleoside-diphosphate kinase: AK9.
7. New starting compound: UDP => dUDP. dUDP + Thioredoxin disulfide + H2O <=> Thioredoxin + UDP (R02018, EC 1.17.4.1). Catalysed by ribonucleoside-diphosphate reductase subunit M1: RRM1; ribonucleoside-diphosphate reductase subunit M2: RRM2, RRM2B.
8. dUDP => dUTP. ATP + dUDP <=> ADP + dUTP (R02331, EC 2.7.4.6). Catalysed by nucleoside-diphosphate kinase: NME3, NME4, NME7, NME6, 112316313, 112316314; adenylate/nucleoside-diphosphate kinase: AK9.

## Purine degradation, xanthine => urea (module M00546, partly present)
1. Xanthine => Urate. Reaction R02103 (XDH), as in step 7 of module M00958. Alternatively: Reaction R02107 (XDH), as in step 7 of module M00958.
2. Urate => 5-Hydroxyisourate. Urate + Oxygen + H2O <=> 5-Hydroxyisourate + Hydrogen peroxide (R02106, EC 1.7.3.3). Catalysed by urate oxidase: 112309394.
3. 5-Hydroxyisourate => 5-Hydroxy-2-oxo-4-ureido-2,5-dihydro-1H-imidazole-5-carboxylate. 5-Hydroxyisourate + H2O <=> 5-Hydroxy-2-oxo-4-ureido-2,5-dihydro-1H-imidazole-5-carboxylate (R06601, EC 3.5.2.17). Catalysed by 5-hydroxyisourate hydrolase: 112296708.
4. 5-Hydroxy-2-oxo-4-ureido-2,5-dihydro-1H-imidazole-5-carboxylate => (S)-Allantoin. 5-Hydroxy-2-oxo-4-ureido-2,5-dihydro-1H-imidazole-5-carboxylate <=> (S)-Allantoin + CO2 (R06604, EC 4.1.1.97). Catalysed by 2-oxo-4-hydroxy-4-carboxy-5-ureidoimidazoline decarboxylase: URAD (112323118).
5. (S)-Allantoin <=> Allantoate. Reaction R02425. No gene is listed for this step.
6. Allantoate <=> Urea. Allantoate + H2O <=> (S)-Ureidoglycolate + Urea (R02422, EC 3.5.3.4). Catalysed by allantoicase: ALLC (112297686).

## Further reactions
* D-Ribose 5-phosphate => 5-Phospho-alpha-D-ribose 1-diphosphate. ATP + D-Ribose 5-phosphate <=> AMP + 5-Phospho-alpha-D-ribose 1-diphosphate (R01049, EC 2.7.6.1). Catalysed by ribose-phosphate pyrophosphokinase: PRPS1 (112296838), PRPS2 (112313237).
* 1-(5'-Phosphoribosyl)-5-amino-4-imidazolecarboxamide <=> 5-Amino-4-imidazolecarboxyamide. 1-(5'-Phosphoribosyl)-5-amino-4-imidazolecarboxamide + Diphosphate <=> 5-Amino-4-imidazolecarboxyamide + 5-Phospho-alpha-D-ribose 1-diphosphate (R04378, EC 2.4.2.7). Catalysed by adenine phosphoribosyltransferase: APRT (112300638).
* Hypoxanthine => IMP. IMP + Diphosphate <=> Hypoxanthine + 5-Phospho-alpha-D-ribose 1-diphosphate (R01132, EC 2.4.2.8). Catalysed by hypoxanthine phosphoribosyltransferase: HPRT1 (112310591).
* Adenine <=> Deoxyadenosine. Deoxyadenosine + Orthophosphate <=> Adenine + 2-Deoxy-D-ribose 1-phosphate (R02557, EC 2.4.2.1). Catalysed by purine-nucleoside phosphorylase: PNP.
* Deoxyadenosine => dAMP. ATP + Deoxyadenosine <=> ADP + dAMP (R02089, EC 2.7.1.76). Catalysed by deoxycitidine/deoxyadenosine/deoxyguanosine kinase: DCK (112320588).
* dAMP <=> dADP. ATP + dAMP <=> ADP + dADP (R01547, EC 2.7.4.3). Catalysed by adenylate kinase: AK2, AK1, AK8, AK4, AK5, AK7; adenylate kinase: 112302082, AK6; adenylate/nucleoside-diphosphate kinase: AK9.
* dAMP <=> Deoxyadenosine. dAMP + H2O <=> Deoxyadenosine + Orthophosphate (R02088, EC 3.1.3.5, 3.1.3.89). Catalysed by 5'-nucleotidase: NT5C1B, NT5C, NT5C1A, NT5C2, NT5M; 5'-deoxynucleotidase: HDDC2 (112297047); 5'-nucleotidase: NT5E.
* Deoxyadenosine => Deoxyinosine. Deoxyadenosine + H2O <=> Deoxyinosine + Ammonia (R02556, EC 3.5.4.4). Catalysed by adenosine deaminase: ADA; adenosine deaminase CECR1: ADA2.
* Deoxyinosine <=> Hypoxanthine. Deoxyinosine + Orthophosphate <=> Hypoxanthine + 2-Deoxy-D-ribose 1-phosphate (R02748, EC 2.4.2.1). Catalysed by purine-nucleoside phosphorylase: PNP.
* Adenine => 8-Hydroxyadenine. Adenine + NAD+ + H2O <=> 8-Hydroxyadenine + NADH + H+ (R12987, EC 1.17.1.4). Catalysed by xanthine dehydrogenase/oxidase: XDH.
* 8-Hydroxyadenine => 2,8-Dihydroxyadenine. 8-Hydroxyadenine + NAD+ + H2O <=> 2,8-Dihydroxyadenine + NADH + H+ (R12988, EC 1.17.1.4). Catalysed by xanthine dehydrogenase/oxidase: XDH.
* 8-Hydroxyadenine => 2,8-Dihydroxyadenine. 8-Hydroxyadenine + H2O + Oxygen <=> 2,8-Dihydroxyadenine + Hydrogen peroxide (R12990, EC 1.17.3.2). Catalysed by xanthine dehydrogenase/oxidase: XDH.
* Adenine => 8-Hydroxyadenine. Adenine + H2O + Oxygen <=> 8-Hydroxyadenine + Hydrogen peroxide (R12989, EC 1.17.3.2). Catalysed by xanthine dehydrogenase/oxidase: XDH.
* AMP <=> Adenine. AMP + Diphosphate <=> Adenine + 5-Phospho-alpha-D-ribose 1-diphosphate (R00190, EC 2.4.2.7). Catalysed by adenine phosphoribosyltransferase: APRT.
* Adenosine <=> AMP. ATP + Adenosine <=> ADP + AMP (R00185, EC 2.7.1.20). Catalysed by adenosine kinase: ADK (112305591).
* Adenosine <=> Adenine. Adenosine + Orthophosphate <=> Adenine + alpha-D-Ribose 1-phosphate (R01561, EC 2.4.2.1). Catalysed by purine-nucleoside phosphorylase: PNP; purine-nucleoside/S-methyl-5'-thioadenosine phosphorylase / adenosine deaminase: LACC1.
* Xanthine => Xanthosine 5'-phosphate. Xanthosine 5'-phosphate + Diphosphate <=> Xanthine + 5-Phospho-alpha-D-ribose 1-diphosphate (R02142, EC 2.4.2.8). Catalysed by hypoxanthine phosphoribosyltransferase: HPRT1.
* Xanthosine 5'-phosphate => Xanthosine. Xanthosine 5'-phosphate + H2O <=> Xanthosine + Orthophosphate (R02719, EC 3.1.3.5). Catalysed by 5'-nucleotidase: NT5C1B, NT5C, NT5C1A, NT5C2, NT5M; 5'-nucleotidase: NT5E.
* Xanthosine <=> Xanthine. Xanthosine + Orthophosphate <=> Xanthine + alpha-D-Ribose 1-phosphate (R02297, EC 2.4.2.1). Catalysed by purine-nucleoside phosphorylase: PNP.
* ADP => AMP. ADP + H2O <=> AMP + Orthophosphate (R00122, EC 3.6.1.5). Catalysed by apyrase: ENTPD8 (112306209), ENTPD1 (112307065), ENTPD3 (112309626).
* P1,P4-Bis(5'-adenosyl)tetraphosphate => ATP. P1,P4-Bis(5'-adenosyl)tetraphosphate + H2O <=> ATP + AMP (R00184, EC 3.6.1.17). Catalysed by bis(5'-nucleosidyl)-tetraphosphatase: NUDT2 (112304497).
* ATP => ADP. ATP + H2O <=> ADP + Orthophosphate (R00086, EC 3.6.1.15, 3.6.1.5, 3.6.1.-). Catalysed by adenosinetriphosphatase: ENTPD2 (112306349); apyrase: ENTPD8, ENTPD1, ENTPD3; nucleoside-triphosphatase: NTPCR (112306065).
* ATP => AMP. ATP + H2O <=> AMP + Diphosphate (R00087, EC 3.6.1.9). Catalysed by ectonucleotide pyrophosphatase/phosphodiesterase family member 1/3: ENPP3 (112297066), ENPP1 (112297067).
* ATP => 3',5'-Cyclic AMP. ATP <=> 3',5'-Cyclic AMP + Diphosphate (R00089, EC 4.6.1.1). Catalysed by adenylate cyclase 1: ADCY1 (112306844); adenylate cyclase 2: ADCY2 (112321008); adenylate cyclase 3: ADCY3 (112297750); adenylate cyclase 4: ADCY4 (112300586); adenylate cyclase 5: ADCY5 (112320488); adenylate cyclase 6: ADCY6 (112318673); adenylate cyclase 7: ADCY7 (112296774); adenylate cyclase 8: ADCY8 (112315487); adenylate cyclase 9: ADCY9 (112298360); adenylate cyclase 10: ADCY10 (112297116).
* 3',5'-Cyclic AMP => AMP. 3',5'-Cyclic AMP + H2O <=> AMP (R00191, EC 3.1.4.17, 3.1.4.53). Catalysed by cAMP-specific phosphodiesterase 4: PDE4A (112301477), PDE4C (112305116), PDE4B (112309297), PDE4D (112321019); cGMP-inhibited 3',5'-cyclic phosphodiesterase B: PDE3B (112303291); dual 3',5'-cyclic-AMP and -GMP phosphodiesterase 11: PDE11A (112305785); calcium/calmodulin-dependent 3',5'-cyclic nucleotide phosphodiesterase: PDE1A (112305800), PDE1C (112307030), PDE1B (112318376); cGMP-dependent 3',5'-cyclic phosphodiesterase: PDE2A (112315965); high affinity cAMP-specific 3',5'-cyclic phosphodiesterase 7: PDE7B (112297076), PDE7A (112315456); high affinity cAMP-specific and IBMX-insensitive 3',5'-cyclic phosphodiesterase 8: PDE8A (112305914), PDE8B (112307498); cAMP and cAMP-inhibited cGMP 3',5'-cyclic phosphodiesterase 10: PDE10A (112297419); cGMP-inhibited 3',5'-cyclic phosphodiesterase A: PDE3A (112318651).
* GMP => IMP. IMP + Ammonia + NADP+ <=> GMP + NADPH + H+ (R01134, EC 1.7.1.7). Catalysed by GMP reductase: GMPR2 (112301096), GMPR (112309200).
* Guanine => GMP. GMP + Diphosphate <=> Guanine + 5-Phospho-alpha-D-ribose 1-diphosphate (R01229, EC 2.4.2.8). Catalysed by hypoxanthine phosphoribosyltransferase: HPRT1.
* GDP => GMP. GDP + H2O <=> GMP + Orthophosphate (R00328, EC 3.6.1.5, 3.6.1.6). Catalysed by apyrase: ENTPD8, ENTPD1, ENTPD3; ectonucleoside triphosphate diphosphohydrolase 5/6: ENTPD5 (112311427); soluble calcium-activated nucleotidase 1: CANT1 (112298696); ectonucleoside triphosphate diphosphohydrolase 4: ENTPD4 (112305070).
* dGTP => dGMP. dGTP + H2O <=> dGMP + Diphosphate (R01855, EC 3.6.1.-). Catalysed by XTP/dITP diphosphohydrolase: ITPA (112303912).
* dGMP <=> Deoxyguanosine. dGMP + H2O <=> Deoxyguanosine + Orthophosphate (R01968, EC 3.1.3.5, 3.1.3.89). Catalysed by 5'-nucleotidase: NT5C1B, NT5C, NT5C1A, NT5C2, NT5M; 5'-deoxynucleotidase: HDDC2; 5'-nucleotidase: NT5E.
* Deoxyguanosine <=> dGMP. ATP + Deoxyguanosine <=> ADP + dGMP (R01967, EC 2.7.1.113). Catalysed by deoxycitidine/deoxyadenosine/deoxyguanosine kinase: DCK; deoxyguanosine kinase: DGUOK (112303019).
* dGMP <=> dGDP. ATP + dGMP <=> ADP + dGDP (R02090, EC 2.7.4.8). Catalysed by guanylate kinase: GUK1.
* N6-Succino-2-amino-2'-deoxyadenylate => dZMP. N6-Succino-2-amino-2'-deoxyadenylate <=> dZMP + Fumarate (R12851, EC 4.3.2.2). Catalysed by adenylosuccinate lyase: ADSL.
* dZMP => dZDP. dZMP + ATP <=> dZDP + ADP (R12852, EC 2.7.4.8). Catalysed by guanylate kinase: GUK1.
* dZDP => dZTP. dZDP + ATP <=> dZTP + ADP (R12853, EC 2.7.4.6). Catalysed by nucleoside-diphosphate kinase: NME3, NME4, NME7, NME6, 112316313, 112316314.
* Deoxyguanosine <=> Guanine. Deoxyguanosine + Orthophosphate <=> Guanine + 2-Deoxy-D-ribose 1-phosphate (R01969, EC 2.4.2.1). Catalysed by purine-nucleoside phosphorylase: PNP.
* GTP => GDP. GTP + H2O <=> GDP + Orthophosphate (R00335, EC 3.6.1.5). Catalysed by apyrase: ENTPD8, ENTPD1, ENTPD3.
* GTP => GMP. GTP + H2O <=> GMP + Diphosphate (R00426, EC 3.6.1.9). Catalysed by ectonucleotide pyrophosphatase/phosphodiesterase family member 1/3: ENPP3, ENPP1.
* Guanosine 3'-diphosphate 5'-triphosphate <=> Guanosine 3',5'-bis(diphosphate). Guanosine 3'-diphosphate 5'-triphosphate + H2O <=> Guanosine 3',5'-bis(diphosphate) + Orthophosphate (R03409, EC 3.6.1.11). Catalysed by exopolyphosphatase: PRUNE1 (112313936).
* Guanosine 3',5'-bis(diphosphate) <=> GDP. Guanosine 3',5'-bis(diphosphate) + H2O <=> GDP + Diphosphate (R00336, EC 3.1.7.2). Catalysed by guanosine-3',5'-bis(diphosphate) 3'-pyrophosphohydrolase: HDDC3 (112305891).
* GTP => 3',5'-Cyclic GMP. GTP <=> 3',5'-Cyclic GMP + Diphosphate (R00434, EC 4.6.1.1, 4.6.1.2). Catalysed by adenylate cyclase 1: ADCY1; adenylate cyclase 2: ADCY2; adenylate cyclase 3: ADCY3; adenylate cyclase 4: ADCY4; adenylate cyclase 5: ADCY5; adenylate cyclase 6: ADCY6; adenylate cyclase 7: ADCY7; adenylate cyclase 8: ADCY8; adenylate cyclase 9: ADCY9; adenylate cyclase 10: ADCY10; guanylate cyclase soluble subunit alpha: GUCY1A1 (112312473), GUCY1A2 (112314356); guanylate cyclase soluble subunit beta: GUCY1B1 (112312386); heat-stable enterotoxin receptor: GUCY2C (112318447); guanylate cyclase 2D/E: GUCY2D (112308750); guanylate cyclase 2F: GUCY2F (112296871); atrial natriuretic peptide receptor 1: NPR1 (112315464); atrial natriuretic peptide receptor 2: NPR2 (112304548); guanylate cyclase 2G: 112300447.
* 3',5'-Cyclic GMP => GMP. 3',5'-Cyclic GMP + H2O <=> GMP (R01234, EC 3.1.4.17, 3.1.4.35). Catalysed by rod cGMP-specific 3',5'-cyclic phosphodiesterase subunit alpha: PDE6A (112319609); cGMP-inhibited 3',5'-cyclic phosphodiesterase B: PDE3B; dual 3',5'-cyclic-AMP and -GMP phosphodiesterase 11: PDE11A; calcium/calmodulin-dependent 3',5'-cyclic nucleotide phosphodiesterase: PDE1A, PDE1C, PDE1B; rod cGMP-specific 3',5'-cyclic phosphodiesterase subunit beta: PDE6B (112316825); cone cGMP-specific 3',5'-cyclic phosphodiesterase subunit alpha': PDE6C (112307381); retinal rod rhodopsin-sensitive cGMP 3',5'-cyclic phosphodiesterase subunit delta: PDE6D (112307997); retinal rod rhodopsin-sensitive cGMP 3',5'-cyclic phosphodiesterase subunit gamma: PDE6G (112298844); retinal cone rhodopsin-sensitive cGMP 3',5'-cyclic phosphodiesterase subunit gamma: PDE6H (112318540); high affinity cGMP-specific 3',5'-cyclic phosphodiesterase 9: PDE9A (112306082); cGMP-specific 3',5'-cyclic phosphodiesterase: PDE5A (112312190); cGMP-dependent 3',5'-cyclic phosphodiesterase: PDE2A; cAMP and cAMP-inhibited cGMP 3',5'-cyclic phosphodiesterase 10: PDE10A; cGMP-inhibited 3',5'-cyclic phosphodiesterase A: PDE3A.
* GTP => P1,P4-Bis(5'-guanosyl) tetraphosphate. P1,P4-Bis(5'-guanosyl) tetraphosphate + H2O <=> GTP + GMP (R01232, EC 3.6.1.17). Catalysed by bis(5'-nucleosidyl)-tetraphosphatase: NUDT2.
* P1,P3-Bis(5'-adenosyl) triphosphate => ADP. P1,P3-Bis(5'-adenosyl) triphosphate + H2O <=> ADP + AMP (R00187, EC 3.6.1.29). Catalysed by bis(5'-adenosyl)-triphosphatase: FHIT (112301080); ectonucleotide pyrophosphatase/phosphodiesterase family member 4: ENPP4 (112302165).
* ITP => IDP. ITP + H2O <=> IDP + Orthophosphate (R00719, EC 3.6.1.5). Catalysed by apyrase: ENTPD8, ENTPD1, ENTPD3.
* IDP <=> ITP. ATP + IDP <=> ADP + ITP (R00722, EC 2.7.4.6). Catalysed by nucleoside-diphosphate kinase: NME3, NME4, NME7, NME6, 112316313, 112316314; adenylate/nucleoside-diphosphate kinase: AK9.
* ITP => IMP. ITP + H2O <=> IMP + Diphosphate (R00720, EC 3.6.1.66). Catalysed by XTP/dITP diphosphohydrolase: ITPA.
* IDP => IMP. IDP + H2O <=> IMP + Orthophosphate (R00961, EC 3.6.1.5, 3.6.1.6, 3.6.1.64). Catalysed by apyrase: ENTPD8, ENTPD1, ENTPD3; ectonucleoside triphosphate diphosphohydrolase 5/6: ENTPD5; soluble calcium-activated nucleotidase 1: CANT1; ectonucleoside triphosphate diphosphohydrolase 4: ENTPD4; U8 snoRNA-decapping enzyme: NUDT16 (112309712).
* ADP-ribose => D-Ribose 5-phosphate. ADP-ribose + H2O <=> AMP + D-Ribose 5-phosphate (R01054, EC 3.6.1.13, 3.6.1.53). Catalysed by manganese-dependent ADP-ribose/CDP-alcohol diphosphatase: ADPRM (112308415); ADP-ribose diphosphatase / 8-oxo-dGDP phosphatase / ADP-D-ribose pyrophosphorylase: NUDT5 (112322673); ADP-ribose diphosphatase: NUDT9 (112317763).
* alpha-D-Ribose 1-phosphate <=> D-Ribose 5-phosphate (R01057, EC 5.4.2.2, 5.4.2.7). Catalysed by phosphoglucomutase: PGM1 (112309194); phosphoglucomutase / phosphopentomutase: PGM2 (112316813).
* P1,P4-Bis(5'-xanthosyl) tetraphosphate => XTP. P1,P4-Bis(5'-xanthosyl) tetraphosphate + H2O <=> XTP + Xanthosine 5'-phosphate (R02805, EC 3.6.1.17). Catalysed by bis(5'-nucleosidyl)-tetraphosphatase: NUDT2.
* XTP => Xanthosine 5'-phosphate. XTP + H2O <=> Xanthosine 5'-phosphate + Diphosphate (R02720, EC 3.6.1.66). Catalysed by XTP/dITP diphosphohydrolase: ITPA.
* dIDP <=> dITP. ATP + dIDP <=> ADP + dITP (R03530, EC 2.7.4.6). Catalysed by nucleoside-diphosphate kinase: NME3, NME4, NME7, NME6, 112316313, 112316314; adenylate/nucleoside-diphosphate kinase: AK9.
* dITP => 2'-Deoxyinosine 5'-phosphate. dITP + H2O <=> 2'-Deoxyinosine 5'-phosphate + Diphosphate (R03531, EC 3.6.1.66). Catalysed by XTP/dITP diphosphohydrolase: ITPA.
* dIDP => 2'-Deoxyinosine 5'-phosphate. dIDP + H2O <=> 2'-Deoxyinosine 5'-phosphate + Orthophosphate (R10235, EC 3.6.1.64). Catalysed by U8 snoRNA-decapping enzyme: NUDT16.
* Sulfate => Adenylyl sulfate. ATP + Sulfate <=> Diphosphate + Adenylyl sulfate (R00529, EC 2.7.7.4). Catalysed by 3'-phosphoadenosine 5'-phosphosulfate synthase: PAPSS1 (112296373), PAPSS2 (112307351).
* Adenylyl sulfate => 3'-Phosphoadenylyl sulfate. ATP + Adenylyl sulfate <=> ADP + 3'-Phosphoadenylyl sulfate (R00509, EC 2.7.1.25). Catalysed by 3'-phosphoadenosine 5'-phosphosulfate synthase: PAPSS1, PAPSS2.

## Modules complete in this genome
* De novo purine biosynthesis, PRPP + glutamine => IMP (M00048)
* Adenine ribonucleotide biosynthesis, IMP => ADP,ATP (M00049)
* Guanine ribonucleotide biosynthesis, IMP => GDP,GTP (M00050)
* Deoxyribonucleotide biosynthesis, ADP/GDP/CDP/UDP => dATP/dGTP/dCTP/dUTP (M00053)
* PRPP biosynthesis, ribose-5P => PRPP (M00005)
* Guanine ribonucleotide degradation, GMP => Urate (M00959)
* Adenine ribonucleotide degradation, AMP => Urate (M00958)
